MapMan bin: RNA processing > ribonuclease activities > RNA-dependent RNase P complex > component RPP38/POP3
Species: Tripterygium wilfordii
Database: MapMan bin assignment (PLAZA 5.0)
Identifier: 16.6.3.3
Parent bin: RNA processing > ribonuclease activities > RNA-dependent RNase P complex

Genes assigned to this bin (1):
- TWI81G0461
